# REL
Organism: Homo sapiens
Evidence: text mining, prediction, high-throughput screens or automatic expansion of pathway diagrams; not curated as such by hand
Identifier: Q04864
Protein name: Proto-oncogene c-Rel

Text-mined or predicted regulation:
1. RPS6KA3 (Ribosomal protein S6 kinase alpha-3) acts on REL [NetworKIN; PMID 17570479]
2. NFKB1 complex induces transcription of REL [ExTRI; PMID 15345217, 1766669, 19185846]
3. NFKB1+NFKB2 complex induces transcription of REL [ExTRI; PMID 15345217, 1766669, 19185846]
4. NFKB1+REL complex induces transcription of REL [ExTRI; PMID 15345217, 1766669, 19185846]
5. NFKB1+RELA complex induces transcription of REL [ExTRI; PMID 15345217, 1766669, 19185846]
6. NFKB1+RELB complex induces transcription of REL [ExTRI; PMID 15345217, 1766669, 19185846]
7. NFKB2 complex induces transcription of REL [ExTRI; PMID 15345217, 1766669, 19185846]
8. NFKB2+REL complex induces transcription of REL [ExTRI; PMID 15345217, 1766669, 19185846]
9. NFKB2+RELA complex induces transcription of REL [ExTRI; PMID 15345217, 1766669, 19185846]
10. NFKB2+RELB complex induces transcription of REL [ExTRI; PMID 15345217, 1766669, 19185846]
11. REL complex induces transcription of REL [ExTRI; PMID 15345217, 1766669, 19185846]
12. RELA complex induces transcription of REL [ExTRI; PMID 15345217, 1766669, 19185846]
13. RELA+RELB complex induces transcription of REL [ExTRI; PMID 15345217, 1766669, 19185846]
14. RELB complex induces transcription of REL [ExTRI; PMID 15345217, 1766669, 19185846]
15. REL+RELA complex induces transcription of REL [ExTRI; PMID 15345217, 1766669, 19185846]
16. REL+RELB complex induces transcription of REL [ExTRI; PMID 15345217, 1766669, 19185846]
17. NFAT5 (Nuclear factor of activated T-cells 5) induces transcription of REL [GEREDB; PMID 15226152, 17875422]
18. MYC (Myc proto-oncogene protein) induces transcription of REL [ExTRI; PMID 15345217]
19. REL (Proto-oncogene c-Rel) induces transcription of REL [ExTRI; PMID 1766669]
20. STAT3 (Signal transducer and activator of transcription 3) induces transcription of REL [ExTRI; PMID 19185846]
21. TFAP2A (Transcription factor AP-2-alpha) regulates transcription of REL [FANTOM4, DoRothEA confidence D; PMID 8666258]
22. Transcription factors without a cited paper, each regulates transcription of REL: CEBPA, FOS, FOXA1, GATA3, HNF4A, PRDM14, STAT1, TAL1, TFAP2C [PAZAR, DoRothEA confidence D]; E2F1 [HOCOMOCO, PAZAR, DoRothEA confidence C]; EGR1 [ENCODE-proximal, PAZAR, DoRothEA confidence D]; ETS1 [ARACNe-GTEx, PAZAR, DoRothEA confidence D]; NFKB1 [ENCODE-proximal, RegNetwork, TRED, DoRothEA confidence D]; NFKB2 [ReMap, DoRothEA confidence D]; POU2F1 [RegNetwork, TRED, DoRothEA confidence D]
23. Phosphorylation at Ser526 by IKBKB [REACH, Sparser; PMID 19110719]